Hydrolases: acting on carbon-nitrogen bonds, other than peptide bonds (EC 3.5) in the metabolic network seed_Opt83333_1 of Escherichia coli (strain K12)

- L-Glutamine amidohydrolase (rxn00189): L-glutamine + H2O => NH4(+) + L-glutamate [cytoplasm]. Genes: peg.1511 or peg.481. EC 3.5.1.2, 6.3.4.2, 6.3.5.5, 4.3.3.6
- Nicotinamide amidohydrolase (rxn00938): nicotinamide + H2O => nicotinate + NH4(+) [cytoplasm]. Genes: peg.1751. EC 3.5.1.19
- N2-succinyl-L-arginine iminohydrolase (decarboxylating) (rxn02927): N(2)-succinyl-L-arginine + 2 H(+) + 2 H2O => N(2)-succinyl-L-ornithine + CO2 + 2 NH4(+) [cytoplasm]. Genes: peg.1728. EC 3.5.3.23
- N-Succinyl-LL-2,6-diaminoheptanedioate amidohydrolase (rxn01973): succinate + (2S,6S)-2,6-diaminopimelate <=> N-succinyl-(2S,6S)-2,6-diaminopimelate + H2O [cytoplasm]. Genes: peg.2440. EC 3.5.1.18
- N-succinyl-L-glutamate amidohydrolase (rxn00291): N-succinyl-L-glutamate + H2O <=> succinate + L-glutamate [cytoplasm]. Genes: peg.1727. EC 3.5.1.96
- (S)-ureidoglycolate amidohydrolase (decarboxylating) (rxn00327): 2 H(+) + (S)-ureidoglycolate + H2O => CO2 + glyoxylate + 2 NH4(+) [cytoplasm]. Genes: peg.501. EC 3.5.1.116
- allantoate amidinohydrolase (decarboxylating) (rxn01747): 2 H(+) + allantoate + H2O => CO2 + NH4(+) + (S)-2-ureidoglycine [cytoplasm]. Genes: peg.512. EC 3.5.3.9
- R04336 (rxn03012): (S)-2-amino-6-oxoheptanedioate => H(+) + (S)-2,3,4,5-tetrahydrodipicolinate + H2O [cytoplasm]. EC 3.5.99, 3.5.99.-
- Ureidoglycine aminohydrolase (rxn03842): NH4(+) + (S)-ureidoglycolate <=> (S)-2-ureidoglycine + H2O [cytoplasm]. Genes: peg.512. EC 3.5.3.26
- Guanine aminohydrolase (rxn01225): H(+) + guanine + H2O => xanthine + NH4(+) [cytoplasm]. Genes: peg.2835. EC 3.5.4.3
- 1-(5-phospho-D-ribosyl)-AMP 1,6-hydrolase (rxn02835): 1-(5-phospho-beta-D-ribosyl)-5-[(5-phospho-beta-D-ribosylamino)methylideneamino]imidazole-4-carboxamide <=> 1-(5-phospho-beta-D-ribosyl)-5'-AMP + H2O [cytoplasm]. Genes: peg.2001. EC 3.5.4.19
- Adenine aminohydrolase (rxn00926): adenine + H(+) + H2O => NH4(+) + hypoxanthine [cytoplasm]. Genes: peg.3602. EC 3.5.4.2
- dCTP aminohydrolase (rxn01672): H(+) + dCTP + H2O => dUTP + NH4(+) [cytoplasm]. Genes: peg.2041. EC 3.5.4.13
- IMP 1,2-hydrolase (decyclizing) (rxn00832): IMP + H2O <=> 5-formamido-1-(5-phospho-D-ribosyl)imidazole-4-carboxamide [cytoplasm]. Genes: peg.3919. EC 3.5.4.10, 2.1.2.3
- 5,10-Methenyltetrahydrofolate 5-hydrolase (decyclizing) (rxn01211): (6R)-10-formyltetrahydrofolate + H(+) <=> (6R)-5,10-methenyltetrahydrofolate + H2O [cytoplasm]. Genes: peg.526. EC 3.5.4.9
- 2,5-Diaminopyrimidine nucleoside triphosphate mutase (rxn03421): 2,5-diamino-6-ribosylamino-4(3H)pyrimidinone 5'-triphosphate <=> 2,5-Diamino-6-(5'-triphosphoryl-3',4'-trihydroxy-2'-oxopentyl)-amino-4-oxopyrimidine [cytoplasm]. Genes: peg.2128. EC 3.5.4.16
- GTP 8,9-hydrolase (rxn00302): GTP + 4 H(+) + H2O => Formamidopyrimidine nucleoside triphosphate [cytoplasm]. Genes: peg.2128. EC 3.5.4.16
- formamidopyrimidine nucleoside triphosphate amidohydrolase (rxn03419): 2,5-diamino-6-ribosylamino-4(3H)pyrimidinone 5'-triphosphate + H(+) + formate <=> Formamidopyrimidine nucleoside triphosphate + H2O [cytoplasm]. Genes: peg.2128. EC 3.5.4.16
- CTP aminohydrolase (rxn00407): CTP + H(+) + H2O => UTP + NH4(+) [cytoplasm]. Genes: peg.2041. EC 3.5.4.13
- Adenosine aminohydrolase (rxn01137): adenosine + H(+) + H2O => inosine + NH4(+) [cytoplasm]. Genes: peg.1609. EC 3.5.4.4
- 10-Formyltetrahydrofolate amidohydrolase (rxn00691): (6R)-10-formyltetrahydrofolate + H2O => (6S)-5,6,7,8-tetrahydrofolate + H(+) + formate [cytoplasm]. Genes: peg.1219. EC 3.5.1.10
- 5-Methylcytosine aminohydrolase (rxn01025): H(+) + 5-methylcytosine + H2O => Thymine + NH4(+) [cytoplasm]. Genes: peg.334. EC 3.5.4.1
- 2-Amino-4-hydroxy-6-(erythro-1,2,3-trihydroxypropyl) dihydropteridine triphosphate hydrolase (rxn03174): 2,5-Diamino-6-(5'-triphosphoryl-3',4'-trihydroxy-2'-oxopentyl)-amino-4-oxopyrimidine => 7,8-Dihydroneopterin 3'-triphosphate + 3 H(+) + H2O [cytoplasm]. Genes: peg.2128. EC 3.5.4.16
- D-glucosamine-6-phosphate aminohydrolase (ketol isomerizing) (rxn00552): alpha-D-glucosamine 6-phosphate + H2O => beta-D-fructose 6-phosphate + NH4(+) [cytoplasm]. Genes: peg.668. EC 3.5.99.6
- Cytosine aminohydrolase (rxn00717): H(+) + cytosine + H2O => Uracil + NH4(+) [cytoplasm]. Genes: peg.334. EC 3.5.4.1
- GTP 7,8-8,9-dihydrolase (diphosphate-forming) (rxn00300): GTP + 3 H2O => 2,5-diamino-6-hydroxy-4-(5-phosphoribosylamino)-pyrimidine + diphosphate + 2 H(+) + formate [cytoplasm]. Genes: peg.1264. EC 3.5.4.25
- 2,5-Diamino-6-hydroxy-4-(5-phosphoribosylamino)-pyrimidine 2-aminohydrolase (rxn02475): 2,5-diamino-6-hydroxy-4-(5-phosphoribosylamino)-pyrimidine + H(+) + H2O => 5-Amino-6--5-phosphoribosylaminouracil + NH4(+) [cytoplasm]. Genes: peg.411. EC 3.5.4.26
- GTP 7,8-8,9-dihydrolase (rxn00299): GTP + H2O => 7,8-Dihydroneopterin 3'-triphosphate + formate [cytoplasm]. Genes: peg.2128. EC 3.5.4.16
- N-Acetyl-D-glucosamine-6-phosphate amidohydrolase (rxn01484): alpha-D-glucosamine 6-phosphate + acetate <=> N-acetyl-beta-D-glucosamine 6-phosphate + H2O [cytoplasm]. Genes: peg.667 or peg.3080. EC 3.5.1.25
- Cytidine aminohydrolase (rxn01368): cytidine + H(+) + H2O => uridine + NH4(+) [cytoplasm]. Genes: peg.2118. EC 3.5.4.5
- UDP-3-O-[(3R)-3-hydroxymyristoyl]-N-acetylglucosamine amidohydrolase (rxn03146): UDP-3-O-[(3R)-3-hydroxytetradecanoyl]-N-acetyl-alpha-D-glucosamine + H2O <=> UDP-3-O-[(3R)-3-hydroxytetradecanoyl]-alpha-D-glucosamine + acetate [cytoplasm]. Genes: peg.97. EC 3.5.1.108
- L-Asparagine amidohydrolase (rxn00342): L-asparagine + H2O => L-aspartate + NH4(+) [cytoplasm]. Genes: peg.1750 or peg.2908. EC 3.5.1.1, 3.4.19.5
- N2-Acetyl-L-ornithine amidohydrolase (rxn00469): acetate + L-ornithine <=> N(2)-acetyl-L-ornithine + H2O [cytoplasm]. Genes: peg.3877. EC 3.5.1.16
- Agmatine amidinohydrolase (rxn00858): urea + putrescine <=> agmatine + H2O [cytoplasm]. Genes: peg.2888. EC 3.5.3.11
- Allantoin amidohydrolase (rxn01748): H(+) + allantoate <=> allantoin + H2O [cytoplasm]. Genes: peg.508. EC 3.5.2.5
- urea-1-carboxylate amidohydrolase (rxn00002): urea-1-carboxylate + 3 H(+) + H2O => 2 CO2 + 2 NH4(+) [cytoplasm]. Genes: peg.703 and peg.704. EC 3.5.1.54
- carbamate hydro-lyase (rxn05064): CO2 + NH4(+) <=> 2 H(+) + carbamate [cytoplasm]. EC 3.5.1.110, 4.2.1.104
- Deoxyadenosine aminohydrolase (rxn01858): H(+) + 2'-deoxyadenosine + H2O => NH4(+) + 2'-deoxyinosine [cytoplasm]. Genes: peg.1609. EC 3.5.4.4
- Deoxycytidine aminohydrolase (rxn01800): H(+) + 2'-deoxycytidine + H2O => 2'-deoxyuridine + NH4(+) [cytoplasm]. Genes: peg.2118. EC 3.5.4.5
- (S)-dihydroorotate amidohydrolase (rxn01465): (S)-dihydroorotate + H2O <=> N-carbamoyl-L-aspartate + H(+) [cytoplasm]. Genes: peg.1047. EC 3.5.2.3
